PlantSEED subsystem: Callose biosynthesis

Organism: Medicago truncatula. PlantSEED functional roles with their genes and reactions; genes were assigned by protein similarity to curated Arabidopsis enzymes.

Callose synthase (EC 2.4.1.34)
  genes: Medtr3g075180.1, Medtr2g072160.1, Medtr1g116370.1, Medtr7g006330.1, Medtr7g005950.1, Medtr7g027890.1, Medtr2g013580.1, Medtr1g116470.1, Medtr2g090375.1, Medtr4g078220.1, Medtr2g061380.3, Medtr1g101690.1, Medtr1g101710.1, Medtr1g101740.1, Medtr1g101735.1, Medtr3g047390.1
  UDP => UDP-GLUCOSE

Class: Cell wall

MetaCyc pathways covered: 1,3-β-D-glucan biosynthesis